Organism: Amycolatopsis alkalitolerans. Proteins placed by automatic annotation (unreviewed entries).

Sub-pathway: D-glyceraldehyde 3-phosphate and glycerone phosphate from D-glucose
Step 2 of 4: glucose-6-phosphate isomerase (EC 5.3.1.9). Genes: pgi (FG385_23185, A0A5C4LX41)
  alpha-D-glucose 6-phosphate = beta-D-fructose 6-phosphate [RHEA:11816]
Step 3 of 4: diphosphate--fructose-6-phosphate 1-phosphotransferase (EC 2.7.1.90). Genes: pfp (FG385_02470, A0A5C4M6K4)
  beta-D-fructose 6-phosphate + diphosphate = beta-D-fructose 1,6-bisphosphate + phosphate + H(+) [RHEA:13613]
Step 3 of 4: 6-phosphofructokinase (EC 2.7.1.11). Genes: pfkA (FG385_28740, A0A5C4LRG9)
  beta-D-fructose 6-phosphate + ATP = beta-D-fructose 1,6-bisphosphate + ADP + H(+) [RHEA:16109]
Step 4 of 4: fructose-bisphosphate aldolase (EC 4.1.2.13). Genes: FG385_33045 (A0A5C4LQ96), FG385_14300 (A0A5C4M1N8), fbaA (FG385_12980, A0A5C4M4E1)
  beta-D-fructose 1,6-bisphosphate = D-glyceraldehyde 3-phosphate + dihydroxyacetone phosphate [RHEA:14729]

Sub-pathway: D-glyceraldehyde 3-phosphate from glycerone phosphate
Step 1 of 1: triose-phosphate isomerase (EC 5.3.1.1). Genes: tpiA (FG385_23220, A0A5C4LWG9)
  D-glyceraldehyde 3-phosphate = dihydroxyacetone phosphate [RHEA:18585]

Sub-pathway: pyruvate from D-glyceraldehyde 3-phosphate
Step 2 of 5: phosphoglycerate kinase (EC 2.7.2.3). Genes: pgk (FG385_23225, A0A5C4LUT3)
  (2R)-3-phosphoglycerate + ATP = (2R)-3-phospho-glyceroyl phosphate + ADP [RHEA:14801]
Step 3 of 5: phosphoglycerate mutase (2,3-diphosphoglycerate-dependent) (EC 5.4.2.11); phosphoglycerate mutase (2,3-diphosphoglycerate-independent) (EC 5.4.2.12). Genes: gpmA (FG385_04530, A0A5C4M5L3)
  (2R)-2-phosphoglycerate = (2R)-3-phosphoglycerate [RHEA:15901]
Step 4 of 5: phosphopyruvate hydratase (EC 4.2.1.11). Genes: eno (FG385_00890, A0A5C4MAC7)
  (2R)-2-phosphoglycerate = phosphoenolpyruvate + H2O [RHEA:10164]
Step 5 of 5: pyruvate kinase (EC 2.7.1.40). Genes: pyk (FG385_02495, A0A5C4MAS4)
  pyruvate + ATP = phosphoenolpyruvate + ADP + H(+) [RHEA:18157]

Pathway: glycolysis (carbohydrate degradation) in Amycolatopsis alkalitolerans.
